Organism: Glycine max
Source: MapMan bin assignment (MapMan store resource 533)

Cytidine acetyltransferase (3):
LOC100788187, LOC100798712, LOC100812924

Cytidine acetyltransferase adaptor protein (2):
LOC100776466, LOC100812892

MapMan bin: RNA processing > RNA modification > tRNA maturation > tRNA acetylation
Identifier: 16.2.4.11
Parent bin: RNA processing > RNA modification > tRNA maturation
Child terms with annotated genes: RNA processing > RNA modification > tRNA maturation > tRNA acetylation > tRNA cytidine acetyltransferase (3); RNA processing > RNA modification > tRNA maturation > tRNA acetylation > tRNA cytidine acetyltransferase adaptor protein (2)
